# Protein biosynthesis > ribosome biogenesis > small ribosomal subunit (SSU) > SSU processome > pre-40S ribosomal subunit nuclear assembly > assembly factor (UTP14)

Organism: Chara braunii
Source: MapMan bin assignment (PLAZA 5.0)

Genes assigned to this bin (1):
- CBR_g19437

Identifier: 17.1.3.2.1.11
Parent bin: Protein biosynthesis > ribosome biogenesis > small ribosomal subunit (SSU) > SSU processome > pre-40S ribosomal subunit nuclear assembly
